CMP-3-deoxy-D-manno-octulosonate biosynthesis in Flavobacterium succinicans

Class: Nucleotide-sugar biosynthesis. Proteins placed by automatic annotation (unreviewed entries).

Sub-pathway: CMP-3-deoxy-D-manno-octulosonate from 3-deoxy-D-manno-octulosonate and CTP
Step 1 of 1: 3-deoxy-manno-octulosonate cytidylyltransferase (EC 2.7.7.38). Genes: kdsB (SAMN05444143_11535, A0A1I4ZGD4)
  3-deoxy-alpha-D-manno-oct-2-ulosonate + CTP = CMP-3-deoxy-beta-D-manno-octulosonate + diphosphate [RHEA:23448]
